[NiFe] hydrogenase maturation in Rubinisphaera italica

Class: Protein modification. Proteins placed by automatic annotation (unreviewed entries).

Member. Genes: hypF (Pan54_03860, A0A5C5X963)
  C-terminal L-cysteinyl-[HypE protein] + carbamoyl phosphate + ATP + H2O = C-terminal S-carboxamide-L-cysteinyl-[HypE protein] + AMP + phosphate + diphosphate + H(+) [RHEA:55636]
